IMP biosynthesis via salvage pathway in Cellulosimicrobium cellulans F16

Class: Purine metabolism. Proteins placed by automatic annotation (unreviewed entries).

Sub-pathway: IMP from hypoxanthine
Step 1 of 1: hypoxanthine phosphoribosyltransferase (EC 2.4.2.8). Genes: M768_09385 (A0A0M0F9N9)
  GMP + diphosphate = guanine + 5-phospho-alpha-D-ribose 1-diphosphate [RHEA:25424]
  IMP + diphosphate = hypoxanthine + 5-phospho-alpha-D-ribose 1-diphosphate [RHEA:17973]
